Folate metabolism in Enterococcus caccae ATCC BAA 1240
Subsystem of AGORA2 Enterococcus caccae ATCC BAA 1240, a genome-scale metabolic model of Enterococcus caccae ATCC BAA 1240, version 2.01. It holds 26 reactions and 23 genes.

- meso-2,6-Diaminoheptanedioate + Water + Nicotinamide adenine dinucleotide phosphate ⇌ proton + L-2-Amino-6-oxopimelate + Nicotinamide adenine dinucleotide phosphate - reduced + Ammonium in the cytosol. Meso-diaminopimelate D-dehydrogenase (EC 1.4.1.16), encoded by 1158612.4.1093.peg.
- Dihydroneopterin → 2-Amino-4-hydroxy-6-hydroxymethyl-7,8-dihydropteridine + glycolaldehyde in the cytosol. dihydroneopterin aldolase (EC 4.1.2.25), encoded by 1158612.4.1574_7.peg.
- 2-Amino-4-hydroxy-6-hydroxymethyl-7,8-dihydropteridine + 4-Aminobenzoate → Dihydropteroate + Water in the cytosol. dihydropteroate synthase (EC 2.5.1.15), encoded by g.30368.CDS.1487.
- ATP + Dihydropteroate + L-glutamate → ADP + 7,8-Dihydrofolate + proton + hydrogenphosphate in the cytosol. dihydrofolate synthase (EC 6.3.2.12), encoded by 1158612.4.3195_11_19.peg.
- 7,8-Dihydrofolate + Nicotinamide adenine dinucleotide phosphate ⇌ Folate + Nicotinamide adenine dinucleotide phosphate - reduced in the cytosol. dihydrofolate reductase (EC 1.5.1.3), encoded by g.30368.CDS.922 or g.30368.CDS.3271.
- 7,8-Dihydrofolate + proton + Nicotinamide adenine dinucleotide phosphate - reduced ⇌ Nicotinamide adenine dinucleotide phosphate + 5,6,7,8-Tetrahydrofolate in the cytosol. Dihydrofolate Reductase (EC 1.5.1.3), encoded by 1158612.4.3116_12.peg or 1158612.4.933_12.peg.
- ATP + 4 L-glutamate + 5,6,7,8-Tetrahydrofolate → pentaglutamyl folate (THF) + ADP + 3 Water + proton + hydrogenphosphate in the cytosol. Folylpolyglutamate Synthetase (EC 6.3.2.17), encoded by 1158612.3.peg.735.
- ATP + L-glutamate + 5,6,7,8-Tetrahydrofolate → ADP + proton + hydrogenphosphate + Tetrahydrofolyl-[Glu](2) in the cytosol. TetrahydrofolateL-glutamate gamma-ligase (ADP-forming) (EC 6.3.2.17), encoded by 1158612.4.3195_11_19.peg.
- ATP + Formate + 5,6,7,8-Tetrahydrofolate → 10-Formyltetrahydrofolate + ADP + hydrogenphosphate in the cytosol. Formate-Tetrahydrofolate Ligase (EC 6.3.2.17), encoded by g.30368.CDS.1813.
- 10-Formyltetrahydrofolate + ATP + 4 L-glutamate → 10-formyltetrahydrofolate-[Glu](5) + ADP + 3 Water + proton + hydrogenphosphate in the cytosol. Folylpolyglutamate Synthetase (10Fthf) (EC 6.3.2.17), encoded by g.30368.CDS.3159 and g.30368.CDS.3159.
- Water + 5,10-Methenyltetrahydrofolate ⇌ 10-Formyltetrahydrofolate + proton in the cytosol. Methenyltetrahydrofolate Cyclohydrolase (EC 3.5.4.9), encoded by g.30368.CDS.1813 or (g.30368.CDS.1464 and g.30368.CDS.1464).
- 5-Formiminotetrahydrofolate + L-glutamate ⇌ N-Formimidoyl-L-glutamate + proton + 5,6,7,8-Tetrahydrofolate in the cytosol. Glutamate formiminotransferase (EC 2.1.2.5) @ Glutamate formyltransferase, encoded by g.30368.CDS.2799.
- Glycine + Nicotinamide adenine dinucleotide + 5,6,7,8-Tetrahydrofolate → Carbon dioxide + 5,10-Methylenetetrahydrofolate + Nicotinamide adenine dinucleotide - reduced + Ammonium in the cytosol. Glycine Cleavage System (EC 2.1.2.10), encoded by g.30368.CDS.806.
- 5-Methyltetrahydrofolate + Nicotinamide adenine dinucleotide phosphate ⇌ 2 proton + 5,10-Methylenetetrahydrofolate + Nicotinamide adenine dinucleotide phosphate - reduced in the cytosol. methylenetetrahydrofolate reductase NADPH2 (EC 1.5.1.20), encoded by g.30368.CDS.1789.
- 5,10-Methylenetetrahydrofolate + Nicotinamide adenine dinucleotide phosphate ⇌ 5,10-Methenyltetrahydrofolate + Nicotinamide adenine dinucleotide phosphate - reduced in the cytosol. Methylenetetrahydrofolate Dehydrogenase (NADP) (EC 1.5.1.5), encoded by g.30368.CDS.1464 and g.30368.CDS.1464.
- 5-formyltetrahydrofolate(2-) + proton ⇌ Water + 5,10-Methenyltetrahydrofolate in the cytosol. aminomethyltransferase, encoded by g.30368.CDS.806.
- 2-Amino-4-hydroxy-6-hydroxymethyl-7,8-dihydropteridine + ATP → 2-Amino-4-hydroxy-6-hydroxymethyl-7,8-dihydropteridine diphosphate + AMP + proton in the cytosol. 2-amino-4-hydroxy-6-hydroxymethyldihydropteridine diphosphokinase (EC 2.7.6.3), encoded by 1158612.4.1575.peg.
- 2-Amino-4-hydroxy-6-hydroxymethyl-7,8-dihydropteridine diphosphate + 4-Aminobenzoate → Dihydropteroate + Diphosphate in the cytosol. dihydropteroate synthase (EC 2.5.1.15), encoded by 1158612.4.1578.peg.
- Dihydroneopterin → 6-hydroxymethyl dihydropterin + glycolaldehyde in the cytosol. dihydroneopterin aldolase (EC 4.1.2.25), encoded by 1158612.3.peg.1264.
- 6-hydroxymethyl dihydropterin + ATP → 6-hydroxymethyl-dihydropterin pyrophosphate + AMP + proton in the cytosol. 6-hydroxymethyl-dihydropterin pyrophosphokinase (EC 2.7.6.3), encoded by 1158612.3.peg.1265.
- 4-Aminobenzoate + 6-hydroxymethyl-dihydropterin pyrophosphate → Dihydropteroate + Diphosphate in the cytosol. dihydropteroate synthase (EC 2.5.1.15), encoded by 1158612.3.peg.1268.
- 5-formyltetrahydrofolate(2-) + ATP → ADP + 5,10-Methenyltetrahydrofolate + hydrogenphosphate in the cytosol. 5-Formethyltetrahydrofolate Cyclo-Ligase (EC 6.3.3.2), encoded by g.30368.CDS.919.
- GTP + Water → Formamidopyrimidine nucleoside triphosphate in the cytosol. GTP 7, 8-8, 9-Dihydrolase (EC 3.5.4.16), encoded by g.30368.CDS.1618 or g.30368.CDS.2497.
- Formamidopyrimidine nucleoside triphosphate + Water → 2,5-Diaminopyrimidine nucleoside triphosphate + Formate + proton in the cytosol. Formamidopyrimidine Nucleoside Triphosphate 7, 8-8, 9-Dihydrolase (EC 3.5.4.16), encoded by g.30368.CDS.1618 or g.30368.CDS.2497.
- 2,5-Diaminopyrimidine nucleoside triphosphate → 2,5-Diamino-6-(5-triphosphoryl-3,4-trihydroxy-2-oxopentyl)- amino-4-oxopyrimidine in the cytosol. GTP 7, 8-8, 9-Dihydrolase (EC 3.5.4.16), encoded by g.30368.CDS.1618 or g.30368.CDS.2497.
- 7,8-dihydroneopterin 3-triphosphate(4-) + Water → 2,5-Diamino-6-(5-triphosphoryl-3,4-trihydroxy-2-oxopentyl)- amino-4-oxopyrimidine in the cytosol. 2-Amino-4-Hydroxy-6- (Erythro-1, 2, 3-Trihydroxypropyl) Dihydropteridine Triphosphate 7, 8-8, 9-Dihydrolase (EC 3.5.4.16), encoded by g.30368.CDS.1618 or g.30368.CDS.2497.

Genes: 1158612.4.1093.peg, g.30368.CDS.922, g.30368.CDS.3271, 1158612.4.3116_12.peg, 1158612.4.933_12.peg, 1158612.4.3195_11_19.peg, 1158612.4.1574_7.peg, 1158612.3.peg.1264, g.30368.CDS.1487, 1158612.3.peg.1268, 1158612.4.1578.peg, g.30368.CDS.806, 1158612.3.peg.735, g.30368.CDS.3159, g.30368.CDS.919, g.30368.CDS.1813, g.30368.CDS.2799, 1158612.4.1575.peg, 1158612.3.peg.1265, g.30368.CDS.1789, g.30368.CDS.1464, g.30368.CDS.1618, g.30368.CDS.2497